One subsystem of Path2Models BMID000000141403, a genome-scale metabolic model of Burkholderia ambifaria (strain MC40-6): 18 reactions and 24 genes.
The model assigns no subsystems; reactions are grouped by the KEGG pathway of their KEGG reaction, so a group may be only a fragment of its pathway. Arrows are two-way because the pipeline did not curate directions.

- alpha-D-glucose 6-phosphate(2-) <-> alpha-D-glucose 1-phosphate(2-) in the intracellular. alpha-D-Glucose 1-phosphate 1,6-phosphomutase (EC 5.4.2.10, 5.4.2.2, 5.4.2.5, 5.4.2.6, 5.4.2.8), encoded by BamMC406_0783 or MetaCyc_GH38_806_MONOMER.
- H(+) + diphosphate(3-) + UDP-D-glucose(2-) <-> H(+) + UTP (3-) + alpha-D-glucose 1-phosphate(2-) in the intracellular. UTP:alpha-D-glucose-1-phosphate uridylyltransferase (EC 2.7.7.9), encoded by BamMC406_1359 or BamMC406_3870 or BamMC406_5920 or MetaCyc_GH38_6008_MONOMER or MetaCyc_GH38_3946_MONOMER or MetaCyc_GH38_1397_MONOMER.
- alpha-D-galactose 1-phosphate(2-) + UDP-D-glucose(2-) <-> alpha-D-glucose 1-phosphate(2-) + UDP-alpha-D-galactose in the intracellular. UDP-glucose:alpha-D-galactose-1-phosphate uridylyltransferase (EC 2.7.7.12), no gene assigned.
- UDP-D-glucose(2-) <-> UDP-alpha-D-galactose in the intracellular. UDP-glucose 4-epimerase (EC 5.1.3.2), encoded by BamMC406_0774 or BamMC406_0779 or MetaCyc_GH38_802_MONOMER.
- UDP-alpha-D-galactose <-> UDP-alpha-D-galactofuranose in the intracellular. UDP-D-galactopyranose furanomutase (EC 5.4.99.9), no gene assigned.
- 2 H(+) + D-tagatose 1,6-bisphosphate + UDP <-> UTP (3-) + D-tagatofuranose 6-phosphate(2-) in the intracellular. UTP:D-Tagatose 6-phosphate 1-phosphotransferase (EC 2.7.1.11), encoded by BamMC406_6213.
- H(+) + D-tagatose 1,6-bisphosphate + ADP <-> ATP + D-tagatofuranose 6-phosphate(2-) in the intracellular. ATP:D-tagatose-6-phosphate 1-phosphotransferase (EC 2.7.1.11, 2.7.1.144, 2.7.1.145, 2.7.1.56), encoded by BamMC406_6213.
- 2 H(+) + D-tagatose 1,6-bisphosphate + CDP <-> CTP(3-) + D-tagatofuranose 6-phosphate(2-) in the intracellular. CTP:D-Tagatose 6-phosphate 1-phosphotransferase (EC 2.7.1.11), encoded by BamMC406_6213.
- 2 H(+) + D-tagatose 1,6-bisphosphate + IDP <-> ITP(3-) + D-tagatofuranose 6-phosphate(2-) in the intracellular. ITP:D-Tagatose 6-phosphate 1-phosphotransferase (EC 2.7.1.11), encoded by BamMC406_6213.
- H(+) + alpha-D-glucose 6-phosphate(2-) + ADP <-> ATP + alpha-D-glucose in the intracellular. ATP:alpha-D-glucose 6-phosphotransferase (EC 2.7.1.1, 2.7.1.2), encoded by BamMC406_0837.
- H2O + alpha-D-glucose 6-phosphate(2-) <-> phosphate + alpha-D-glucose in the intracellular. alpha-D-Glucose 6-phosphate phosphohydrolase (EC 3.1.3.9), encoded by BamMC406_0837.
- D-tagatose 1,6-bisphosphate <-> D-glyceraldehyde 3-phosphate + glycerone phosphate in the intracellular. D-tagatose 1,6-bisphosphate D-glyceraldehyde-3-phosphate-lyase (glycerone-phosphate-forming) (EC 4.1.2.40), encoded by BamMC406_2512 or MetaCyc_GH38_2582_MONOMER.
- pyruvate + D-glyceraldehyde 3-phosphate <-> 6-phosphonato-2-dehydro-3-deoxy-D-galactate(3-) in the intracellular. 2-dehydro-3-deoxy-D-galactonate-6-phosphate D-glyceraldehyde-3-phosphate-lyase (pyruvate-forming) (EC 4.1.2.21), encoded by BamMC406_0544 or MetaCyc_GH38_565_MONOMER.
- H(+) + ADP + 6-phosphonato-2-dehydro-3-deoxy-D-galactate(3-) <-> 2-dehydro-3-deoxy-D-galactonate + ATP in the intracellular. ATP:2-dehydro-3-deoxy-galactonokinase (EC 2.7.1.58), encoded by BamMC406_0543 or MetaCyc_GH38_564_MONOMER.
- D-galactonate <-> 2-dehydro-3-deoxy-D-galactonate + H2O in the intracellular. D-Galactonate hydro-lyase (EC 4.2.1.6), encoded by BamMC406_2591 or MetaCyc_GH38_2662_MONOMER.
- sucrose + H2O <-> beta-D-fructofuranose + D-glucopyranose in the intracellular. sucrose glucohydrolase (EC 3.2.1.10, 3.2.1.20, 3.2.1.26, 3.2.1.48), encoded by BamMC406_4047.
- H2O + N-acetyl-D-galactosamine 6-phosphate <-> acetate + D-galactosamine 6-phosphate in the intracellular. N-acetyl-D-galactosamine 6-phosphate amidohydrolase (EC 3.5.1.25), encoded by MetaCyc_GH38_2814_MONOMER.
- H2O + galactan <-> galactan + D-galactopyranose in the intracellular. Galactan galactohydrolase (EC 3.2.1.23), encoded by BamMC406_5486.

Genes: BamMC406_0783, MetaCyc_GH38_806_MONOMER, BamMC406_0837, BamMC406_1359, BamMC406_3870, BamMC406_5920, MetaCyc_GH38_6008_MONOMER, MetaCyc_GH38_3946_MONOMER, MetaCyc_GH38_1397_MONOMER, BamMC406_6213, BamMC406_2512, MetaCyc_GH38_2582_MONOMER, BamMC406_0544, MetaCyc_GH38_565_MONOMER, BamMC406_4047, BamMC406_0774, BamMC406_0779, MetaCyc_GH38_802_MONOMER, BamMC406_0543, MetaCyc_GH38_564_MONOMER, BamMC406_2591, MetaCyc_GH38_2662_MONOMER, BamMC406_5486, MetaCyc_GH38_2814_MONOMER

Subsystem: Galactose metabolism